Organism: Setaria viridis
Source: MapMan bin assignment (PLAZA 5.0)

Component ORC1 (1):
- LOC117853058 (origin of replication complex subunit 1)

Component ORC2 (1):
- Sevir.9G519400

Component ORC3 (2):
LOC117840877, Sevir.3G409401

Component ORC4 (1):
LOC117858819

Component ORC5 (1):
LOC117835353

Component ORC6 (1):
LOC117843468

MapMan bin: Cell cycle organisation > DNA replication > preinitiation > origin recognition complex
Identifier: 13.2.1.1
Parent bin: Cell cycle organisation > DNA replication > preinitiation
Child terms with annotated genes: Cell cycle organisation > DNA replication > preinitiation > origin recognition complex > component ORC1 (1); Cell cycle organisation > DNA replication > preinitiation > origin recognition complex > component ORC2 (1); Cell cycle organisation > DNA replication > preinitiation > origin recognition complex > component ORC3 (2); Cell cycle organisation > DNA replication > preinitiation > origin recognition complex > component ORC4 (1); Cell cycle organisation > DNA replication > preinitiation > origin recognition complex > component ORC5 (1); Cell cycle organisation > DNA replication > preinitiation > origin recognition complex > component ORC6 (1)
